MapMan bin: Amino acid metabolism > degradation > branched-chain amino acid > branched-chain alpha-keto acid dehydrogenase complex > lipoamide acyltransferase component E2
Species: Sorghum bicolor
Database: MapMan bin assignment (PLAZA 5.0)
Identifier: 4.2.7.2.2
Parent bin: Amino acid metabolism > degradation > branched-chain amino acid > branched-chain alpha-keto acid dehydrogenase complex

Genes assigned to this bin (1):
- LOC8079630 (lipoamide acyltransferase component of branched-chain alpha-keto acid dehydrogenase complex, mitochondrial)
